MapMan bin: Cell wall organisation > pectin > homogalacturonan > biosynthesis > methyltransferase (QUA)
Species: Spirodela polyrhiza
Database: MapMan bin assignment (PLAZA 5.0)
Identifier: 21.3.1.1.2
Parent bin: Cell wall organisation > pectin > homogalacturonan > biosynthesis

Genes assigned to this bin (1):
- Spipo17G0017100
